Pathway: Fructose and mannose metabolism - Paracoccus homiensis
KEGG pathway phoi00051
Organism: Paracoccus homiensis (Prokaryotes > Bacteria > Alphaproteobacteria > Paracoccus)
Projected from a reference pathway through KEGG orthologs, so not all of it need apply to this organism.
Only part of this genome's gene assignments is listed here.
Class: Metabolism > Carbohydrate metabolism

Reactions
D-Mannose 6-phosphate <=> D-Mannose 1-phosphate (R01818, EC 5.4.2.8). Catalysed by phosphomannomutase: ACLISE_11870.
GDP-mannose => GDP-4-dehydro-6-deoxy-D-mannose. GDP-mannose <=> GDP-4-dehydro-6-deoxy-D-mannose + H2O (R00888, EC 4.2.1.47). Catalysed by GDPmannose 4,6-dehydratase: gmd (ACLISE_13950).
D-Fructose 1,6-bisphosphate => D-Fructose 6-phosphate. D-Fructose 1,6-bisphosphate + H2O <=> D-Fructose 6-phosphate + Orthophosphate (R00762, EC 3.1.3.11). Catalysed by fructose-1,6-bisphosphatase II / sedoheptulose-1,7-bisphosphatase: glpX (ACLISE_11070).
D-Glyceraldehyde 3-phosphate <=> Glycerone phosphate (R01015, EC 5.3.1.1). Catalysed by triosephosphate isomerase (TIM): tpiA (ACLISE_05900).
alpha-D-Glucose <=> D-Fructose (R00878, EC 5.3.1.5). Catalysed by xylose isomerase: xylA (ACLISE_14885).

Modules complete in this genome
GDP-Man biosynthesis, Fru-6P => GDP-Man (M01000)
